Cobalamine/B12 biosynthesis in Microlunatus phosphovorus NM-1

Genome GCF_000270245.1 (Actinomycetota); 17 of 24 orthologous groups present.

- CysG, Uroporphyrinogen-III C-methyltransferase (COG0007; EC 2.1.1.107): MLP_RS01500 (WP_231851520.1, 243 aa), MLP_RS23135 (WP_231851380.1, 524 aa)
- CobF, Precorrin-2 methylase (COG2243; EC 2.1.1.130): MLP_RS01640 (WP_083843659.1, 533 aa), MLP_RS01865 (WP_013861295.1, 256 aa)
- CobJ, Precorrin-3B methylase (COG1010; EC 2.1.1.131): MLP_RS01640 (WP_083843659.1, 533 aa)
- CobM, Precorrin-4 methylase (COG2875; EC 2.1.1.133;EC 2.1.1.271): MLP_RS01530 (WP_013861226.1, 249 aa)
- CobK, Precorrin-6x reductase (COG2099; EC 1.3.1.54): MLP_RS01445 (WP_013861209.1, 261 aa)
- CobL, Precorrin-6B methylase 1 (COG2241; EC 2.1.1.132): MLP_RS01520 (WP_013861224.1, 406 aa)
- CobL, Precorrin-6B methylase 2 (COG2242; EC 2.1.1.132): MLP_RS01520 (WP_013861224.1, 406 aa)
- CobH, Precorrin-8X methylmutase CbiC/CobH (COG2082; EC 5.4.99.61): MLP_RS01645 (WP_013861250.1, 216 aa)
- CobB, Cobyrinic acid a,c-diamide synthase (COG1797; EC 6.3.5.9;EC6.3.5.11): MLP_RS01505 (WP_013861221.1, 870 aa)
- CobN, Cobalamin biosynthesis protein CobN, Mg-chelatase (COG1429; EC 6.6.1.2): MLP_RS01830 (WP_013861287.1, 1218 aa)
- BtuR, ATP:corrinoid adenosyltransferase (COG2109; EC 2.5.1.17): MLP_RS01510 (WP_013861222.1, 203 aa)
- PduO, Cob(II)alamin adenosyltransferase (COG2096; EC 2.5.1.17): MLP_RS14505 (WP_013863886.1, 205 aa)
- CbiB, Cobalamin biosynthesis protein CobD/CbiB (COG1270; EC 6.3.1.10): MLP_RS01450 (WP_013861210.1, 318 aa)
- CobU, Adenosyl cobinamide kinase/adenosyl cobinamide phosphate guanylyltransferase (COG2087; EC 2.7.7.62;EC 2.7.1.156): MLP_RS01455 (WP_013861211.1, 178 aa)
- CobS, Cobalamin synthase CobS (adenosylcobinamide-GDP ribazoletransferase) (COG0368; EC 2.7.8.26): MLP_RS01480 (WP_013861216.1, 257 aa)
- SirB, Sirohydrochlorin ferrochelatase (COG2138; EC 4.99.1.3): MLP_RS05120 (WP_083843708.1, 255 aa), MLP_RS11275 (WP_013863219.1, 267 aa)
- CobT, NaMN:DMB phosphoribosyltransferase (COG2038; EC 2.4.2.21): MLP_RS01485 (WP_231851405.1, 368 aa)
Not found in this genome: CobT2 (COG4547), CobQ (COG1492), CobY (COG2266), CbiK (COG4822), CbiG (COG2073), CbiD (COG1903), CbiZ (COG1865)
